Organism: Candidatus Magnetobacterium bavaricum. Proteins placed by automatic annotation (unreviewed entries).

Sub-pathway: malonyl-CoA from acetyl-CoA
Step 1 of 1: biotin carboxylase (EC 6.3.4.14). Genes: MBAV_001216 (A0A0F3H0X2)
  N(6)-biotinyl-L-lysyl-[protein] + hydrogencarbonate + ATP = N(6)-carboxybiotinyl-L-lysyl-[protein] + ADP + phosphate + H(+) [RHEA:13501]
Step 1 of 1: acetyl-CoA carboxytransferase (EC 2.1.3.15). Genes: MBAV_005903 (A0A0F3GJ39), accD (MBAV_002036, A0A0F3GYL3)
  N(6)-carboxybiotinyl-L-lysyl-[protein] + acetyl-CoA = N(6)-biotinyl-L-lysyl-[protein] + malonyl-CoA [RHEA:54728]

Pathway: malonyl-CoA biosynthesis (lipid metabolism) in Candidatus Magnetobacterium bavaricum.
